L-lysine degradation via saccharopine pathway in Marinoscillum furvescens DSM 4134

Class: Amino-acid degradation. Proteins placed by automatic annotation (unreviewed entries).

Sub-pathway: glutaryl-CoA from L-lysine
Step 6 of 6: dihydrolipoyllysine-residue succinyltransferase (EC 2.3.1.61). Genes: C7460_101399 (A0A3D9LGQ0)
  N(6)-[(R)-dihydrolipoyl]-L-lysyl-[protein] + succinyl-CoA = N(6)-[(R)-S(8)-succinyldihydrolipoyl]-L-lysyl-[protein] + CoA [RHEA:15213]
